Aeromonas_bestiarum_S11_bc11__testmultiplegenomes_RAST_fbamodel_SEED_model (TheMEMOLab/SalmonMicrobialGenomeAtlas_SMGA): Lysine biosynthesis
Organism: Aeromonas bestiarum
12 reactions and 9 genes.
The model file names no subsystems; reactions are grouped by the subsystem or pathway that their identifiers have in BiGG, VMH, KEGG or MetaCyc, so a group may be only a fragment of its pathway.

reaction | equation | compartment | EC | gene rule | PMID
rxn03012_c0: rxn03012 | L-2-Amino-6-oxopimelate => H2O + H+ + tetrahydrodipicolinate | cytosol_0 | 3.5.99.- | unknown gene | -
rxn03031_c0: Succinyl CoA 2 3 4 5 tetrahydropyridine 2 6 dicarboxylate N succinyltransferase | H2O + Succinyl-CoA + tetrahydrodipicolinate => CoA + N-Succinyl-L-2-amino-6-oxopimelate | cytosol_0 | 2.3.1.117 | Aeromonas_bestiarum_S11_bc11__testmultiplegenomes.RAST.CDS.3693 | -
rxn03087_c0: N Succinyl L 2 6 diaminoheptanedioate 2 oxoglutarate amino transferase | N-Succinyl-L-2-amino-6-oxopimelate + L-Glutamate => 2-Oxoglutarate + N-Succinyl-L-2,6-diaminopimelate | cytosol_0 | 2.6.1.17 | unknown gene | -
rxn01973_c0: N-Succinyl-LL-2,6-diaminoheptanedioate amidohydrolase | H2O + N-Succinyl-L-2,6-diaminopimelate <=> Succinate + LL-2,6-Diaminopimelate | cytosol_0 | 3.5.1.18 | Aeromonas_bestiarum_S11_bc11__testmultiplegenomes.RAST.CDS.3360 | -
rxn01974_c0: LL-2,6-Diaminoheptanedioate 2-epimerase | LL-2,6-Diaminopimelate <=> meso-2,6-Diaminopimelate | cytosol_0 | 5.1.1.7 | Aeromonas_bestiarum_S11_bc11__testmultiplegenomes.RAST.CDS.4441 | -
rxn02011_c0: UDP N acetylmuramoyl L alanyl D glutamate L meso 2 6 diaminoheptanedioate gamma ligase ADP forming | ATP + meso-2,6-Diaminopimelate + UDP-N-acetylmuramoyl-L-alanyl-D-glutamate => ADP + Phosphate + H+ + UDP-N-acetylmuramoyl-L-alanyl-D-gamma-glutamyl-meso-2-6-diaminopimelate | cytosol_0 | 6.3.2.13 | Aeromonas_bestiarum_S11_bc11__testmultiplegenomes.RAST.CDS.844 | -
rxn03164_c0: UDP N acetylmuramoyl L alanyl D glutamyl meso 2 6 diaminoheptanedioate D alanyl D alanine ligaseADP forming | ATP + Ala-Ala + UDP-N-acetylmuramoyl-L-alanyl-D-gamma-glutamyl-meso-2-6-diaminopimelate => ADP + Phosphate + H+ + UDP-N-acetylmuramoyl-L-alanyl-D-glutamyl-6-carboxy-L-lysyl-D-alanyl- D-alanine | cytosol_0 | 6.3.2.10, 6.3.2.15 | Aeromonas_bestiarum_S11_bc11__testmultiplegenomes.RAST.CDS.845 | -
rxn00313_c0: meso 2 6 diaminoheptanedioate carboxy lyase L lysine forming | H+ + meso-2,6-Diaminopimelate => CO2 + L-Lysine | cytosol_0 | 4.1.1.20 | Aeromonas_bestiarum_S11_bc11__testmultiplegenomes.RAST.CDS.4442 | -
rxn02929_c0: 2,3,4,5-Tetrahydrodipicolinate:NADP+ oxidoreductase | NADP + tetrahydrodipicolinate <=> NADPH + H+ + Dihydrodipicolinate | cytosol_0 | 1.3.1.26 | Aeromonas_bestiarum_S11_bc11__testmultiplegenomes.RAST.CDS.2010 | -
rxn39452_c0: 2,3,4,5-tetrahydrodipicolinate:NADP+ 4-oxidoreductase | H2O + NADP + tetrahydrodipicolinate <=> NADPH + H+ + (2S,4S)-4-Hydroxy-2,3,4,5-tetrahydrodipicolinate | cytosol_0 | - | Aeromonas_bestiarum_S11_bc11__testmultiplegenomes.RAST.CDS.2010 | -
rxn40037_c0: L-aspartate-4-semialdehyde hydro-lyase [adding pyruvate and cyclizing; (2S,4S)-4-hydroxy-2,3,4,5-tetrahydrodipicolinate-forming] | Pyruvate + L-Aspartate4-semialdehyde <=> H2O + H+ + (2S,4S)-4-Hydroxy-2,3,4,5-tetrahydrodipicolinate | cytosol_0 | 4.3.3.7 | Aeromonas_bestiarum_S11_bc11__testmultiplegenomes.RAST.CDS.1262 or Aeromonas_bestiarum_S11_bc11__testmultiplegenomes.RAST.CDS.4322 | -
rxn39451_c0: 2,3,4,5-tetrahydrodipicolinate:NAD+ 4-oxidoreductase | H2O + NAD + tetrahydrodipicolinate <=> NADH + H+ + (2S,4S)-4-Hydroxy-2,3,4,5-tetrahydrodipicolinate | cytosol_0 | 1.17.1.8 | Aeromonas_bestiarum_S11_bc11__testmultiplegenomes.RAST.CDS.2010 | -